EMBL GEMs Pontibacter actiniarum DSM 19842: Exchange and demand reactions
Organism: Pontibacter actiniarum DSM 19842
152 reactions.

Boundary reactions, extracellular space, both ways: D-Glucose; H2O; H+; 3,4-Dihydroxybenzoate; L-Leucine; 3-Methylbutanoic acid; L-alanine-D-glutamate-meso-2,6-diaminoheptanedioate; 4-Hydroxybenzoate; L-Alanine; Chloride; L-alanine-D-glutamate-meso-2,6-diaminoheptanedioate-D-alanine; 5-Methylthio-D-ribose; Dextrin; Acetaldehyde; Acetate; Choline; Phosphate; Adenosine; Ammonium; Adenine; L-Malate; D-Alanyl-D-alanine; L-Asparagine; L-Cysteine; D-Alanine; L-Glutamine; Glycine; L-Arginine; Cys-Gly; Maltose; Amylose (n=300 repeat units, alpha-1,4-glc); N-Acetyl-D-glucosamine(anhydrous)N-Acetylmuramic acid; D Arabinose; Fe3+; Ornithine; L-Aspartate; Arsenite; Arsenate; Potassium; L-Proline; Cellobiose; Methanol; Butyrate (n-C4:0); Benzoate; Calcium; Citrate; Magnesium; Mn2+; Co2+; Zinc; Formate; Oxalate; CO2; Cu2+; Cu+; O2; L-Glutamate; Cytidine; Deoxyadenosine; Decanoate (n-C10:0); Deoxycytidine; D-Serine; Deoxyuridine; D-Galacturonate; Ethanolamine; Ethanol; H2; Fe2+; Fe-enterobactin; D-Fructose; Sn-Glycero-3-phosphoethanolamine; Glycerophosphoglycerol; D-Galactose; Galactitol; Reduced glutathione; D Gluconate; D-Glucuronate; Beta-1,3/1,4-glucan (Barley, n=6, Glc beta1->3,4 Glc); Beta-1,3/1,4-glucan (Barley, n=4, Glc beta1->3,4 Glc); Glycerol 3-phosphate; D-Glyceraldehyde; Glycine betaine; Glycogen (n=1500 repeat units) (glc alpha 1,4/6 glc); Glycerol; 4-Amino-4-deoxy-L-arabinose modified core oligosaccharide lipid A (G. metallireducens, variant 1); 4-Amino-4-deoxy-L-arabinose modified core oligosaccharide lipid A (G. metallireducens, variant 2); Oxidized glutathione; Hydrogen peroxide; Guanine; Hydrogen sulfide; Hexanesulfonate; 4-Hydroxyphenylacetate; Hypoxanthine; Taurine; Isobutyrate; Indole 3 acetaldehyde; L-Isoleucine; Myo-Inositol; KDO(2)-lipid IV(A); Lactose; L-alanine-D-glutamate; KDO(2)-lipid (A); L-Lactate; Laminaribiose; Laminarin (n=30 repeat units, beta -1,3 glc); Maltoheptaose; Two linked disacharide pentapeptide murein units (uncrosslinked, middle of chain); Two disacharide linked murein units, pentapeptide crosslinked tetrapeptide (A2pm->D-ala) (middle of chain); Two disacharide linked murein units, pentapeptide corsslinked tripeptide (A2pm->A2pm) (middle of chain); Three linked disacharide pentapeptide murein units (uncrosslinked, middle of chain); Three disacharide linked murein units (pentapeptide crosslinked tetrapeptide (A2pm->D-ala) tetrapeptide corsslinked tetrapeptide (A2pm->D-ala)) (middle of chain); Melibiose; Undecaprenyl-diphospho-N-acetylmuramoyl-(N-acetylglucosamine)-L-ala-D-glu-meso-2,6-diaminopimeloyl-D-ala-D-ala; Undecaprenyl diphosphate; Nitrous oxide; NMN; Nitrite; Nitrate; Nitric oxide; Uridine; Octanoate (n-C8:0); Phenylacetic acid; Propionate (n-C3:0); L-Prolinylglycine; Putrescine; Pyruvate; Sulfate; Urate; Raffinose; Ribitol; Spermidine; Urea; Salmochelin-S4; D-Sorbitol; Sulfur; Sucrose; Thymidine; Toluene; Trehalose; Undecaprenyl phosphate; Xylan (12 backbone units, 3 glcur side chain); Xylan (4 backbone units, 1 glcur side chain); Xylan (8 backbone units, 2 glcur side chain); Xylotriose; D-Xylose; Xylobiose.
Boundary reactions, cytosol, leaves the system: P-Cresol; 4-Hydroxy-benzyl alcohol; 5'-deoxyribose; Heme O; Lipoate (protein bound); Siroheme.